# Vesicle trafficking > endocytic trafficking > ESCRT-mediated sorting > ESCRT-I complex

Organism: Asparagus officinalis
Source: MapMan bin assignment (PLAZA 5.0)

Vesicle trafficking > endocytic trafficking > ESCRT-mediated sorting > ESCRT-I complex > component VPS37 (2):
evm.TU.AsparagusV1_08.698.V1.1, evm.TU.AsparagusV1_Unassigned.949.V1.1

Vesicle trafficking > endocytic trafficking > ESCRT-mediated sorting > ESCRT-I complex > auxiliary VPS23-interacting component SH3P2 (2):
evm.TU.AsparagusV1_04.3578.V1.1, evm.TU.AsparagusV1_08.7.V1.1

Identifier: 22.4.1.1
Parent bin: Vesicle trafficking > endocytic trafficking > ESCRT-mediated sorting
Child terms with annotated genes: Vesicle trafficking > endocytic trafficking > ESCRT-mediated sorting > ESCRT-I complex > component VPS37 (2); Vesicle trafficking > endocytic trafficking > ESCRT-mediated sorting > ESCRT-I complex > auxiliary VPS23-interacting component SH3P2 (2)
